# Cell cycle organisation > cell cycle control > cyclin-dependent regulation > cyclin-dependent protein kinase complex > catalytic component CDKC

Organism: Saccharum spontaneum
Source: MapMan bin assignment (PLAZA 5.0)

Genes assigned to this bin (8):
Sspon.01G0027600-1P, Sspon.01G0027600-2B, Sspon.01G0027600-3D, Sspon.06G0005270-3D, Sspon.07G0008780-1A, Sspon.07G0008780-1T, Sspon.07G0008780-3D, Sspon.07G0024150-1B

Identifier: 13.1.1.2.3
Parent bin: Cell cycle organisation > cell cycle control > cyclin-dependent regulation > cyclin-dependent protein kinase complex
